Lysine degradation - Brasilonema sennae
KEGG pathway bsen00310
Organism: Brasilonema sennae (Prokaryotes > Bacteria > Cyanobacteriota > Brasilonema)
The steps and any description are KEGG's general ones. This genome's genes are matched to them by orthology.
Only part of this genome's gene assignments is listed here.
Class: Metabolism > Amino acid metabolism

[Reactions]
- 5-Oxopentanoate <=> Glutarate. 5-Oxopentanoate + NAD+ + H2O <=> Glutarate + NADH + H+ (R02401, EC 1.2.1.20). Catalysed by succinate-semialdehyde dehydrogenase / glutarate-semialdehyde dehydrogenase: DP114_24460.
- (S)-2-Hydroxyglutarate => 2-Oxoglutarate. (S)-2-Hydroxyglutarate + Quinone <=> 2-Oxoglutarate + Hydroquinone (R12217, EC 1.1.5.13). Catalysed by (S)-2-hydroxyglutarate dehydrogenase: DP114_09050.
- Enzyme N6-(dihydrolipoyl)lysine => Enzyme N6-(lipoyl)lysine. Enzyme N6-(dihydrolipoyl)lysine + NAD+ <=> Enzyme N6-(lipoyl)lysine + NADH + H+ (R07618, EC 1.8.1.4). Catalysed by dihydrolipoyl dehydrogenase: lpdA (DP114_27675).
